A KEGG organism pathway
Organism: Campylobacter novaezeelandiae (Prokaryotes > Bacteria > Campylobacterota > Campylobacter)
Genes are placed on KEGG's reference pathway by orthology. The organism may not use every step.
Only part of this genome's gene assignments is listed here.

Reaction sequence 1 (genes listed for only part of it):
1. GDP-mannose => GDP-4-dehydro-6-deoxy-D-mannose. Reaction R00888.
2. GDP-4-dehydro-6-deoxy-D-mannose <=> GDP-6-deoxy-D-mannose. GDP-6-deoxy-D-mannose + NAD+ <=> GDP-4-dehydro-6-deoxy-D-mannose + NADH + H+ (R03397, EC 1.1.1.281). Catalysed by GDP-4-dehydro-6-deoxy-D-mannose reductase: CNZW441b_0359. Alternatively: GDP-6-deoxy-D-mannose + NADP+ <=> GDP-4-dehydro-6-deoxy-D-mannose + NADPH + H+ (R03399, EC 1.1.1.281). Catalysed by GDP-4-dehydro-6-deoxy-D-mannose reductase: CNZW441b_0359.

Further reactions:
  D-Mannose 6-phosphate <=> D-Mannose 1-phosphate (R01818, EC 5.4.2.8). Catalysed by phosphomannomutase / phosphoglucomutase: CNZW441b_1287.
  GDP-4-dehydro-6-deoxy-D-mannose => GDP-L-fucose. GDP-L-fucose + NADP+ <=> GDP-4-dehydro-6-deoxy-D-mannose + NADPH + H+ (R05692, EC 1.1.1.271). Catalysed by GDP-L-fucose synthase: CNZW441b_0358.
  D-Fructose 1,6-bisphosphate => D-Fructose 6-phosphate. D-Fructose 1,6-bisphosphate + H2O <=> D-Fructose 6-phosphate + Orthophosphate (R00762, EC 3.1.3.11). Catalysed by fructose-1,6-bisphosphatase I: fbp (CNZW441b_0582).
  D-Fructose 1,6-bisphosphate <=> D-Glyceraldehyde 3-phosphate. D-Fructose 1,6-bisphosphate <=> Glycerone phosphate + D-Glyceraldehyde 3-phosphate (R01068, EC 4.1.2.13). Catalysed by fructose-bisphosphate aldolase, class II: fbaA (CNZW441b_0593).
  D-Glyceraldehyde 3-phosphate <=> Glycerone phosphate (R01015, EC 5.3.1.1). Catalysed by triosephosphate isomerase (TIM): tpiA (CNZW441b_1281).
  D-Fructose 1-phosphate <=> Glycerone phosphate + D-Glyceraldehyde (R02568, EC 4.1.2.13). Catalysed by fructose-bisphosphate aldolase, class II: fbaA.
  D-Allose 6-phosphate <=> D-Allulose 6-phosphate (R09030, EC 5.3.1.6). Catalysed by ribose 5-phosphate isomerase B: rpiB (CNZW441b_0646).

Name of this pathway: Fructose and mannose metabolism - Campylobacter novaezeelandiae
KEGG pathway cnv00051
Class: Metabolism > Carbohydrate metabolism
